7,8-dihydroneopterin triphosphate biosynthesis in Candidatus Defluviicoccus seviourii

Class: Cofactor biosynthesis. Proteins placed by automatic annotation (unreviewed entries).

Sub-pathway: 7,8-dihydroneopterin triphosphate from GTP
Step 1 of 1: GTP cyclohydrolase I (EC 3.5.4.16). Genes: folE (DF3PA_80129, A0A564WIP4)
  GTP + H2O = 7,8-dihydroneopterin 3'-triphosphate + formate + H(+) [RHEA:17473]
